Organism: Amphritea opalescens. Proteins placed by automatic annotation (unreviewed entries).

Member: phenylacetate--CoA ligase (EC 6.2.1.30). Genes: paaF (EH243_11835, A0A430KQK5)
  2-phenylacetate + ATP + CoA = phenylacetyl-CoA + AMP + diphosphate [RHEA:20956]

Pathway: phenylacetate degradation (aromatic compound metabolism) in Amphritea opalescens.
